Type V secretion system in Xylophilus rhododendri KACC 21265

Genome GCF_009906855.1 (Betaproteobacteria); 3 of 4 orthologous groups present.

- FhaC, Two-partner (type Vb) secretion system  protein, HlyB/FhaC/ShlB/HecB family (COG2831): GT347_RS04150 (WP_160550758.1, 575 aa), GT347_RS05040 (WP_160550922.1, 547 aa), GT347_RS25190 (WP_160554804.1, 552 aa)
- TamB, Autotransporter translocation and assembly protein TamB (COG2911): GT347_RS16185 (WP_160553195.1, 1372 aa)
- Hia, Type Vc autotransporter adhesin, Ata/Hia family (COG5295): GT347_RS10055 (WP_160551825.1, 675 aa)
Not found in this genome: EstA (COG5571)
